Amino acid metabolism > biosynthesis > aspartate family > aspartate-derived amino acids > lysine > hydroxy-tetrahydrodihydrodipicolinate reductase
Quercus lobata, MapMan bin assignment (PLAZA 5.0)

Identifier: 4.1.2.2.3.2
Parent bin: Amino acid metabolism > biosynthesis > aspartate family > aspartate-derived amino acids > lysine

Genes assigned to this bin (2):
- LOC115965570 (4-hydroxy-tetrahydrodipicolinate reductase 2, chloroplastic-like)
- LOC115964141 (4-hydroxy-tetrahydrodipicolinate reductase 2, chloroplastic-like)
